# Monobactam biosynthesis - Bordetella petrii
KEGG pathway bpt00261
Organism: Bordetella petrii (Prokaryotes > Bacteria > Betaproteobacteria > Bordetella)
Derived from the reference map by orthology, which does not show that the pathway is active here.
Class: Metabolism > Biosynthesis of other secondary metabolites

Monobactams are beta-lactam antibiotics containing a monocyclic beta-lactam nucleus, which is structurally different from penicillin and cephalosporin core structures with another fused ring. This diagram shows biosynthesis of nocardicin A, a naturally occurring monobactam, via the pentapeptide formed by condensation of L-4-hydroxyphenylglycine (L-pHPG), L-arginine and L-serine. Other naturally occurring monobactams are also shown but the biosynthetic pathway is not yet fully characterized. Sulfazecin and other 3-aminomonobactamic acid derivatives are derived from serine or threonine, and tabtoxinine-beta-lactam is a phytotoxin. Aztreonam, a synthetic monobactam originally isolated as SQ 26,180 from Chromobacterium violaceum, is the first clinically used monobactam.

## Reactions
L-Aspartate => 4-Phospho-L-aspartate. ATP + L-Aspartate <=> ADP + 4-Phospho-L-aspartate (R00480, EC 2.7.2.4). Catalysed by aspartate kinase: lysC (Bpet3447).
Sulfate => Adenylyl sulfate. ATP + Sulfate <=> Diphosphate + Adenylyl sulfate (R00529, EC 2.7.7.4). Catalysed by sulfate adenylyltransferase subunit 1: cysN (Bpet1910); sulfate adenylyltransferase subunit 2: cysD (Bpet1909).
Pyruvate + L-Aspartate 4-semialdehyde => (2S,4S)-4-Hydroxy-2,3,4,5-tetrahydrodipicolinate. L-Aspartate 4-semialdehyde + Pyruvate <=> (2S,4S)-4-Hydroxy-2,3,4,5-tetrahydrodipicolinate + H2O (R10147, EC 4.3.3.7). Catalysed by 4-hydroxy-tetrahydrodipicolinate synthase: dapA1 (Bpet1270), dapA3 (Bpet3474), dapA4 (Bpet4168), Bpet4858.
(2S,4S)-4-Hydroxy-2,3,4,5-tetrahydrodipicolinate => 2,3,4,5-Tetrahydrodipicolinate. 2,3,4,5-Tetrahydrodipicolinate + NAD+ + H2O <=> (2S,4S)-4-Hydroxy-2,3,4,5-tetrahydrodipicolinate + NADH + H+ (R04198, EC 1.17.1.8). Catalysed by 4-hydroxy-tetrahydrodipicolinate reductase: dapB (Bpet1547).
(2S,4S)-4-Hydroxy-2,3,4,5-tetrahydrodipicolinate => 2,3,4,5-Tetrahydrodipicolinate. 2,3,4,5-Tetrahydrodipicolinate + NADP+ + H2O <=> (2S,4S)-4-Hydroxy-2,3,4,5-tetrahydrodipicolinate + NADPH + H+ (R04199, EC 1.17.1.8). Catalysed by 4-hydroxy-tetrahydrodipicolinate reductase: dapB.

## Other genes on the map
asd (Bpet2848): asd [K00133; EC 1.2.1.11]
